L-tryptophan biosynthesis in Streptomyces ipomoeae 91-03

Class: Amino-acid biosynthesis. Proteins placed by automatic annotation (unreviewed entries).

Sub-pathway: L-tryptophan from chorismate
Step 1 of 5: anthranilate synthase (EC 4.1.3.27). Genes: trpE (STRIP9103_02233, L1KYE6)
  chorismate + L-glutamine = anthranilate + pyruvate + L-glutamate + H(+) [RHEA:21732]
Step 2 of 5: anthranilate phosphoribosyltransferase (EC 2.4.2.18). Genes: trpD (STRIP9103_02370, L1L1J0)
  N-(5-phospho-beta-D-ribosyl)anthranilate + diphosphate = 5-phospho-alpha-D-ribose 1-diphosphate + anthranilate [RHEA:11768]
Step 3 of 5: phosphoribosylanthranilate isomerase (EC 5.3.1.24). Genes: trpF (STRIP9103_00790, L1L2C8)
  N-(5-phospho-beta-D-ribosyl)anthranilate = 1-(2-carboxyphenylamino)-1-deoxy-D-ribulose 5-phosphate [RHEA:21540]
Step 3 of 5: phosphoribosylanthranilate isomerase (EC 5.3.1.24); 1-(5-phosphoribosyl)-5-[(5-phosphoribosylamino)methylideneamino]imidazole-4-carboxamide isomerase (EC 5.3.1.16). Genes: priA (STRIP9103_02238, L1KXM4)
  N-(5-phospho-beta-D-ribosyl)anthranilate = 1-(2-carboxyphenylamino)-1-deoxy-D-ribulose 5-phosphate [RHEA:21540]
  1-(5-phospho-beta-D-ribosyl)-5-[(5-phospho-beta-D-ribosylamino)methylideneamino]imidazole-4-carboxamide = 5-[(5-phospho-1-deoxy-D-ribulos-1-ylimino)methylamino]-1-(5-phospho-beta-D-ribosyl)imidazole-4-carboxamide [RHEA:15469]
Step 4 of 5: indole-3-glycerol-phosphate synthase (EC 4.1.1.48). Genes: trpC (STRIP9103_02229, L1KIY0)
  1-(2-carboxyphenylamino)-1-deoxy-D-ribulose 5-phosphate + H(+) = (1S,2R)-1-C-(indol-3-yl)glycerol 3-phosphate + CO2 + H2O [RHEA:23476]
Step 5 of 5: tryptophan synthase (EC 4.2.1.20). Genes: trpA (STRIP9103_02226, L1KJ05), trpB (STRIP9103_02227, L1KJ90)
  (1S,2R)-1-C-(indol-3-yl)glycerol 3-phosphate + L-serine = D-glyceraldehyde 3-phosphate + L-tryptophan + H2O [RHEA:10532]
